A KEGG organism pathway
Organism: Microchaete diplosiphon (Prokaryotes > Bacteria > Cyanobacteriota > Microchaete)
Projected from a reference pathway through KEGG orthologs, so not all of it need apply to this organism.
Only part of this genome's gene assignments is listed here.

Reaction sequence 1 (genes listed for only part of it)
1) Acetyl-CoA => Pyruvate. 2 Reduced ferredoxin + Acetyl-CoA + CO2 + 2 H+ <=> 2 Oxidized ferredoxin + Pyruvate + CoA (R01196, EC 1.2.7.1). Catalysed by pyruvate-ferredoxin/flavodoxin oxidoreductase: NIES3275_21160, NIES3275_51470. Alternatively: Pyruvate + CoA + Oxidized flavodoxin <=> Acetyl-CoA + CO2 + Reduced flavodoxin (R10866, EC 1.2.8.1). Catalysed by pyruvate-ferredoxin/flavodoxin oxidoreductase: NIES3275_21160, NIES3275_51470.
2) Pyruvate => Phosphoenolpyruvate. ATP + Pyruvate + H2O <=> AMP + Phosphoenolpyruvate + Orthophosphate (R00199, EC 2.7.9.2). Catalysed by pyruvate, water dikinase: NIES3275_00580, NIES3275_49060, NIES3275_62840, NIES3275_64360.
3) Phosphoenolpyruvate => Oxaloacetate. Orthophosphate + Oxaloacetate <=> H2O + Phosphoenolpyruvate + CO2 (R00345, EC 4.1.1.31). Catalysed by phosphoenolpyruvate carboxylase: NIES3275_30500.
4) Oxaloacetate => (S)-Malate. (S)-Malate + NAD+ <=> Oxaloacetate + NADH + H+ (R00342, EC 1.1.1.37). Catalysed by malate dehydrogenase: NIES3275_43120.
5) (S)-Malate <=> Fumarate. Reaction R01082.
6) Fumarate <=> Succinate. Quinone + Succinate <=> Hydroquinone + Fumarate (R02164, EC 1.3.5.1). Catalysed by succinate dehydrogenase flavoprotein subunit: NIES3275_54560; succinate dehydrogenase iron-sulfur subunit: NIES3275_05420.
7) Succinate => Succinyl-CoA. ATP + Succinate + CoA <=> ADP + Orthophosphate + Succinyl-CoA (R00405, EC 6.2.1.5). Catalysed by succinyl-CoA synthetase alpha subunit: NIES3275_23120; succinyl-CoA synthetase beta subunit: NIES3275_23110.
8) Succinyl-CoA => 2-Oxoglutarate. Reaction R01197.
9) 2-Oxoglutarate => Isocitrate. Isocitrate + NADP+ <=> 2-Oxoglutarate + CO2 + NADPH + H+ (R00267, EC 1.1.1.42). Catalysed by isocitrate dehydrogenase: icd (NIES3275_49450).
10) Isocitrate => cis-Aconitate. Isocitrate <=> cis-Aconitate + H2O (R01900, EC 4.2.1.3). Catalysed by aconitate hydratase 2 / 2-methylisocitrate dehydratase: NIES3275_00420.
11) cis-Aconitate => Citrate. Citrate <=> cis-Aconitate + H2O (R01325, EC 4.2.1.3). Catalysed by aconitate hydratase 2 / 2-methylisocitrate dehydratase: NIES3275_00420.
12) Citrate => (3S)-Citryl-CoA. Reaction R01322.
13) (3S)-Citryl-CoA => Oxaloacetate + Acetyl-CoA. Reaction R00354.

Further reactions
- Acetyl-CoA => Malonyl-CoA. ATP + Acetyl-CoA + HCO3- <=> ADP + Orthophosphate + Malonyl-CoA (R00742, EC 6.4.1.2). Catalysed by acetyl-CoA carboxylase, biotin carboxylase subunit: NIES3275_05360; acetyl-CoA carboxylase carboxyl transferase subunit alpha: NIES3275_62180; acetyl-CoA carboxylase carboxyl transferase subunit beta: NIES3275_68980.
- 10-Formyltetrahydrofolate => 5,10-Methenyltetrahydrofolate. 5,10-Methenyltetrahydrofolate + H2O <=> 10-Formyltetrahydrofolate + H+ (R01655, EC 3.5.4.9). Catalysed by methylenetetrahydrofolate dehydrogenase (NADP+) / methenyltetrahydrofolate cyclohydrolase: NIES3275_16950.
- 5,10-Methenyltetrahydrofolate => 5,10-Methylenetetrahydrofolate. 5,10-Methylenetetrahydrofolate + NADP+ <=> 5,10-Methenyltetrahydrofolate + NADPH (R01220, EC 1.5.1.5). Catalysed by methylenetetrahydrofolate dehydrogenase (NADP+) / methenyltetrahydrofolate cyclohydrolase: NIES3275_16950.
- 5,10-Methylenetetrahydrofolate => 5-Methyltetrahydrofolate. 5-Methyltetrahydrofolate + NAD+ <=> 5,10-Methylenetetrahydrofolate + NADH + H+ (R07168, EC 1.5.1.54). Catalysed by methylenetetrahydrofolate reductase (NADH): NIES3275_03330.
- Acetyl phosphate <=> Acetate. ATP + Acetate <=> ADP + Acetyl phosphate (R00315, EC 2.7.2.1). Catalysed by acetate kinase: NIES3275_20310.
- Acetate => Acetyl-CoA. ATP + Acetate + CoA <=> AMP + Diphosphate + Acetyl-CoA (R00235, EC 6.2.1.1). Catalysed by acetyl-CoA synthetase: NIES3275_64550.

This pathway is Carbon fixation pathways in prokaryotes - Microchaete diplosiphon.
KEGG pathway mdp00720
Class: Metabolism > Energy metabolism
